Protein biosynthesis > mRNA quality control > NMD Nonsense-Mediated Decay > SMG1C protein kinase complex > kinase component SMG1
Musa acuminata, MapMan bin assignment (PLAZA 5.0)

Identifier: 17.3.2.2.1
Parent bin: Protein biosynthesis > mRNA quality control > NMD Nonsense-Mediated Decay > SMG1C protein kinase complex

Genes assigned to this bin (1):
- Ma03_g31980
